# Ubiquinone and other terpenoid-quinone biosynthesis - Lactococcus petauri
KEGG pathway lpet00130
Organism: Lactococcus petauri (Prokaryotes > Bacteria > Bacilli > Lactococcus)
The steps and any description are KEGG's general ones. This genome's genes are matched to them by orthology.
Only part of this genome's gene assignments is listed here.
Class: Metabolism > Metabolism of cofactors and vitamins

Ubiquinone (UQ), also called coenzyme Q, and plastoquinone (PQ) are electron carriers in oxidative phosphorylation and photosynthesis, respectively. The quinoid nucleus of ubiquinone is derived from the shikimate pathway; 4-hydroxybenzoate is directly formed from chorismate in bacteria, while it can be formed from either chorismate or tyrosine in yeast. The following biosynthesis of terpenoid moiety involves reactions of prenylation, decarboxylation, and three hydroxylations alternating with three methylations. The order of these reactions are somewhat different between bacteria and yeast. Phylloquinone (vitamin K1), menaquinone (vitamin K2), and tocopherol (vitamin E) are fat-soluble vitamins. Phylloquinone is a compound present in all photosynthetic plants serving as a cofactor for photosystem I-mediated electron transport. Menaquinone is an obligatory component of the electron-transfer pathway in bacteria.

## Menaquinone biosynthesis, chorismate (+ polyprenyl-PP) => menaquinol (module M00116, complete in this genome)
(1) Chorismate <=> Isochorismate (R01717, EC 5.4.4.2). Catalysed by menaquinone-specific isochorismate synthase: menF (lgb_01390).
(2) Isochorismate => 2-Succinyl-5-enolpyruvyl-6-hydroxy-3-cyclohexene-1-carboxylate. Isochorismate + 2-Oxoglutarate <=> 2-Succinyl-5-enolpyruvyl-6-hydroxy-3-cyclohexene-1-carboxylate + CO2 (R08165, EC 2.2.1.9). Catalysed by 2-succinyl-5-enolpyruvyl-6-hydroxy-3-cyclohexene-1-carboxylate synthase: menD (lgb_01391).
(3) 2-Succinyl-5-enolpyruvyl-6-hydroxy-3-cyclohexene-1-carboxylate => (1R,6R)-6-Hydroxy-2-succinylcyclohexa-2,4-diene-1-carboxylate. 2-Succinyl-5-enolpyruvyl-6-hydroxy-3-cyclohexene-1-carboxylate <=> (1R,6R)-6-Hydroxy-2-succinylcyclohexa-2,4-diene-1-carboxylate + Pyruvate (R08166, EC 4.2.99.20). Catalysed by 2-succinyl-6-hydroxy-2,4-cyclohexadiene-1-carboxylate synthase: menH_3 (lgb_01392).
(4) (1R,6R)-6-Hydroxy-2-succinylcyclohexa-2,4-diene-1-carboxylate => 2-Succinylbenzoate. 2-Succinylbenzoate + H2O <=> (1R,6R)-6-Hydroxy-2-succinylcyclohexa-2,4-diene-1-carboxylate (R04031, EC 4.2.1.113). Catalysed by o-succinylbenzoate synthase: menC (lgb_01395).
(5) 2-Succinylbenzoate => 2-Succinylbenzoyl-CoA. ATP + 2-Succinylbenzoate + CoA <=> AMP + Diphosphate + 2-Succinylbenzoyl-CoA (R04030, EC 6.2.1.26). Catalysed by o-succinylbenzoate---CoA ligase: menE (lgb_01394).
(6) 2-Succinylbenzoyl-CoA <=> 1,4-Dihydroxy-2-naphthoyl-CoA. 2-Succinylbenzoyl-CoA <=> 1,4-Dihydroxy-2-naphthoyl-CoA + H2O (R07263, EC 4.1.3.36). Catalysed by naphthoate synthase: menB (lgb_01393).
(7) 1,4-Dihydroxy-2-naphthoyl-CoA => 1,4-Dihydroxy-2-naphthoate. 1,4-Dihydroxy-2-naphthoyl-CoA + H2O <=> 1,4-Dihydroxy-2-naphthoate + CoA (R07262, EC 3.1.2.28). Catalysed by 1,4-dihydroxy-2-naphthoyl-CoA hydrolase: lgb_01396.
(8) 1,4-Dihydroxy-2-naphthoate + all-trans-Polyprenyl diphosphate => Demethylmenaquinol. all-trans-Polyprenyl diphosphate + 1,4-Dihydroxy-2-naphthoate <=> Demethylmenaquinol + Diphosphate + CO2 (R10757, EC 2.5.1.74). Catalysed by 1,4-dihydroxy-2-naphthoate polyprenyltransferase: menA_1 (lgb_00110).
(9) Demethylmenaquinol => Menaquinol. Demethylmenaquinol + S-Adenosyl-L-methionine <=> Menaquinol + S-Adenosyl-L-homocysteine (R09736, EC 2.1.1.163). Catalysed by demethylmenaquinone methyltransferase / 2-methoxy-6-polyprenyl-1,4-benzoquinol methylase: menG (lgb_01482).

## Further reactions
- 2-Methoxy-6-all-trans-polyprenyl-1,4-benzoquinol => 5-Methoxy-2-methyl-3-(all-trans-polyprenyl)benzene-1,4-diol. S-Adenosyl-L-methionine + 2-Methoxy-6-all-trans-polyprenyl-1,4-benzoquinol <=> S-Adenosyl-L-homocysteine + 5-Methoxy-2-methyl-3-(all-trans-polyprenyl)benzene-1,4-diol (R09737, EC 2.1.1.201). Catalysed by demethylmenaquinone methyltransferase / 2-methoxy-6-polyprenyl-1,4-benzoquinol methylase: menG.
- 2-Polyprenyl-6-methoxy-1,4-benzoquinone + S-Adenosyl-L-methionine <=> 2-Polyprenyl-3-methyl-6-methoxy-1,4-benzoquinone + S-Adenosyl-L-homocysteine (R08774). Catalysed by demethylmenaquinone methyltransferase / 2-methoxy-6-polyprenyl-1,4-benzoquinol methylase: menG.

## Modules complete in this genome
- Menaquinone biosynthesis, chorismate (+ polyprenyl-PP) => menaquinol (M00116)
